Pathway: Inositol phosphate metabolism - Kaistella haifensis
KEGG pathway khi00562
Organism: Kaistella haifensis (Prokaryotes > Bacteria > Bacteroidota > Kaistella)
Derived from the reference map by orthology, which does not show that the pathway is active here.
Class: Metabolism > Carbohydrate metabolism

Reactions
* Glycerone phosphate => D-Glyceraldehyde 3-phosphate. D-Glyceraldehyde 3-phosphate <=> Glycerone phosphate (R01015, EC 5.3.1.1). Catalysed by triosephosphate isomerase (TIM): EG338_11455.
* Phytic acid => D-myo-Inositol 1,2,4,5,6-pentakisphosphate. Phytic acid + H2O <=> D-myo-Inositol 1,2,4,5,6-pentakisphosphate + Orthophosphate (R03371, EC 3.1.3.8). Catalysed by 3-phytase: EG338_12730.
